Citrate cycle (TCA cycle) - Mycobacterium kiyosense
KEGG pathway mky00020
Organism: Mycobacterium kiyosense (Prokaryotes > Bacteria > Actinomycetota > Mycobacterium)
Projected from a reference pathway through KEGG orthologs, so not all of it need apply to this organism.
Only part of this genome's gene assignments is listed here.
Class: Metabolism > Carbohydrate metabolism

[Citrate cycle (TCA cycle, Krebs cycle) (module M00009, complete in this genome)]
1. Acetyl-CoA + Oxaloacetate <=> Citrate. Citrate + CoA <=> Acetyl-CoA + H2O + Oxaloacetate (R00351, EC 2.3.3.1). Catalysed by citrate synthase: IWGMT90018_49620, gltA2 (IWGMT90018_53220), citA (IWGMT90018_53300).
2. Citrate <=> Isocitrate. Citrate <=> cis-Aconitate + H2O (R01325, EC 4.2.1.3). Catalysed by aconitate hydratase: acn (IWGMT90018_34950). Then: Isocitrate <=> cis-Aconitate + H2O (R01900, EC 4.2.1.3). Catalysed by aconitate hydratase: acn. Alternatively: Citrate <=> Isocitrate (R01324, EC 4.2.1.3). Catalysed by aconitate hydratase: acn.
3. Isocitrate => 2-Oxoglutarate. Isocitrate + NADP+ <=> Oxalosuccinate + NADPH + H+ (R01899, EC 1.1.1.42). Catalysed by isocitrate dehydrogenase: IWGMT90018_02330. Then: Oxalosuccinate <=> 2-Oxoglutarate + CO2 (R00268, EC 1.1.1.42). Catalysed by isocitrate dehydrogenase: IWGMT90018_02330. Alternatively: Isocitrate + NADP+ <=> 2-Oxoglutarate + CO2 + NADPH + H+ (R00267, EC 1.1.1.42). Catalysed by isocitrate dehydrogenase: IWGMT90018_02330.
4. 2-Oxoglutarate + Enzyme N6-(lipoyl)lysine => [Dihydrolipoyllysine-residue succinyltransferase] S-succinyldihydrolipoyllysine. 2-Oxoglutarate + Thiamin diphosphate <=> 3-Carboxy-1-hydroxypropyl-ThPP + CO2 (R00621, EC 1.2.4.2). Catalysed by multifunctional 2-oxoglutarate metabolism enzyme: IWGMT90018_48130. Then: 3-Carboxy-1-hydroxypropyl-ThPP + Enzyme N6-(lipoyl)lysine <=> [Dihydrolipoyllysine-residue succinyltransferase] S-succinyldihydrolipoyllysine + Thiamin diphosphate (R03316, EC 1.2.4.2). Catalysed by multifunctional 2-oxoglutarate metabolism enzyme: IWGMT90018_48130. Alternatively: 2-Oxoglutarate + Enzyme N6-(lipoyl)lysine <=> [Dihydrolipoyllysine-residue succinyltransferase] S-succinyldihydrolipoyllysine + CO2 (R01700, EC 1.2.4.2). Catalysed by multifunctional 2-oxoglutarate metabolism enzyme: IWGMT90018_48130.
5. [Dihydrolipoyllysine-residue succinyltransferase] S-succinyldihydrolipoyllysine <=> Succinyl-CoA + Enzyme N6-(dihydrolipoyl)lysine. Succinyl-CoA + Enzyme N6-(dihydrolipoyl)lysine <=> CoA + [Dihydrolipoyllysine-residue succinyltransferase] S-succinyldihydrolipoyllysine (R02570, EC 2.3.1.61). Catalysed by multifunctional 2-oxoglutarate metabolism enzyme: IWGMT90018_48130.
6. Enzyme N6-(dihydrolipoyl)lysine <=> Enzyme N6-(lipoyl)lysine. Enzyme N6-(dihydrolipoyl)lysine + NAD+ <=> Enzyme N6-(lipoyl)lysine + NADH + H+ (R07618, EC 1.8.1.4). Catalysed by dihydrolipoyl dehydrogenase: lpdC (IWGMT90018_07890).
Alternative to steps 4-5: 2-Oxoglutarate <=> Succinyl-CoA. 2 Reduced ferredoxin + Succinyl-CoA + CO2 + 2 H+ <=> 2 Oxidized ferredoxin + 2-Oxoglutarate + CoA (R01197, EC 1.2.7.11, 1.2.7.3). Catalysed by 2-oxoglutarate/2-oxoacid ferredoxin oxidoreductase subunit alpha: IWGMT90018_20260; 2-oxoglutarate/2-oxoacid ferredoxin oxidoreductase subunit beta: IWGMT90018_20270.
7. Succinyl-CoA <=> Succinate. ATP + Succinate + CoA <=> ADP + Orthophosphate + Succinyl-CoA (R00405, EC 6.2.1.5). Catalysed by succinyl-CoA synthetase alpha subunit: sucD (IWGMT90018_52470); succinyl-CoA synthetase beta subunit: sucC (IWGMT90018_52480).
8. Succinate <=> Fumarate. Quinone + Succinate <=> Hydroquinone + Fumarate (R02164, EC 1.3.5.1). Catalysed by succinate dehydrogenase flavoprotein subunit: IWGMT90018_05290, sdhA (IWGMT90018_12480); succinate dehydrogenase iron-sulfur subunit: IWGMT90018_05270, sdhB (IWGMT90018_12470); succinate dehydrogenase cytochrome b subunit: sdhC (IWGMT90018_12500); succinate dehydrogenase membrane anchor subunit: sdhD (IWGMT90018_12490).
9. Fumarate <=> (S)-Malate. (S)-Malate <=> Fumarate + H2O (R01082, EC 4.2.1.2). Catalysed by fumarate hydratase, class II: fumC (IWGMT90018_50280).
10. (S)-Malate => Oxaloacetate. (S)-Malate + NAD+ <=> Oxaloacetate + NADH + H+ (R00342, EC 1.1.1.37). Catalysed by malate dehydrogenase: mdh (IWGMT90018_48180). Alternatively: (S)-Malate + Quinone <=> Oxaloacetate + Hydroquinone (R00361, EC 1.1.5.4). Catalysed by malate dehydrogenase (quinone): mqo (IWGMT90018_39470).

[Pyruvate oxidation, pyruvate => acetyl-CoA (module M00307, complete in this genome)]
1. Pyruvate + Thiamin diphosphate => 2-(alpha-Hydroxyethyl)thiamine diphosphate. Pyruvate + Thiamin diphosphate <=> 2-(alpha-Hydroxyethyl)thiamine diphosphate + CO2 (R00014, EC 1.2.4.1). Catalysed by pyruvate dehydrogenase E1 component: aceE (IWGMT90018_24170).
2. 2-(alpha-Hydroxyethyl)thiamine diphosphate + Enzyme N6-(lipoyl)lysine <=> [Dihydrolipoyllysine-residue acetyltransferase] S-acetyldihydrolipoyllysine + Thiamin diphosphate (R03270, EC 1.2.4.1). Catalysed by pyruvate dehydrogenase E1 component: aceE.
3. [Dihydrolipoyllysine-residue acetyltransferase] S-acetyldihydrolipoyllysine <=> Acetyl-CoA + Enzyme N6-(dihydrolipoyl)lysine. Acetyl-CoA + Enzyme N6-(dihydrolipoyl)lysine <=> CoA + [Dihydrolipoyllysine-residue acetyltransferase] S-acetyldihydrolipoyllysine (R02569, EC 2.3.1.12). Catalysed by pyruvate dehydrogenase E2 component (dihydrolipoyllysine-residue acetyltransferase): sucB (IWGMT90018_24670).
Alternative to steps 1-3: Pyruvate => Acetyl-CoA. Pyruvate + CoA + NAD+ <=> Acetyl-CoA + CO2 + NADH + H+ (R00209, EC 1.2.1.104). Catalysed by pyruvate dehydrogenase E1 component: aceE; dihydrolipoyl dehydrogenase: lpdC; pyruvate dehydrogenase E2 component (dihydrolipoyllysine-residue acetyltransferase): sucB. Alternatively: 2 Reduced ferredoxin + Acetyl-CoA + CO2 + 2 H+ <=> 2 Oxidized ferredoxin + Pyruvate + CoA (R01196, EC 1.2.7.1, 1.2.7.11). Catalysed by 2-oxoglutarate/2-oxoacid ferredoxin oxidoreductase subunit alpha: IWGMT90018_20260; 2-oxoglutarate/2-oxoacid ferredoxin oxidoreductase subunit beta: IWGMT90018_20270; pyruvate-ferredoxin/flavodoxin oxidoreductase: nifJ-1 (IWGMT90018_31370). Alternatively: Pyruvate + CoA + Oxidized flavodoxin <=> Acetyl-CoA + CO2 + Reduced flavodoxin (R10866, EC 1.2.8.1). Catalysed by pyruvate-ferredoxin/flavodoxin oxidoreductase: nifJ-1.
4. Enzyme N6-(dihydrolipoyl)lysine <=> Enzyme N6-(lipoyl)lysine. Reaction R07618 (lpdC), as in step 6 of module M00009.

[Further reactions]
Oxaloacetate => Phosphoenolpyruvate. GTP + Oxaloacetate <=> GDP + Phosphoenolpyruvate + CO2 (R00431, EC 4.1.1.32). Catalysed by phosphoenolpyruvate carboxykinase (GTP): pckG (IWGMT90018_04600).
Oxaloacetate => Phosphoenolpyruvate. ITP + Oxaloacetate <=> IDP + Phosphoenolpyruvate + CO2 (R00726, EC 4.1.1.32). Catalysed by phosphoenolpyruvate carboxykinase (GTP): pckG.
Pyruvate => Oxaloacetate. ATP + Pyruvate + HCO3- <=> ADP + Orthophosphate + Oxaloacetate (R00344, EC 6.4.1.1). Catalysed by pyruvate carboxylase: IWGMT90018_40490, pyc (IWGMT90018_49610).

[Modules complete in this genome]
Citrate cycle, first carbon oxidation, oxaloacetate => 2-oxoglutarate (M00010)
Citrate cycle, second carbon oxidation, 2-oxoglutarate => oxaloacetate (M00011)
Gluconeogenesis, oxaloacetate => fructose-6P (M00003)
Citrate cycle (TCA cycle, Krebs cycle) (M00009)
Pyruvate oxidation, pyruvate => acetyl-CoA (M00307)
Methylcitrate cycle (M00982)
